Organism: Xylaria hypoxylon. Proteins placed by automatic annotation (unreviewed entries).

Sub-pathway: xanthine from guanine
Step 1 of 1: guanine deaminase (EC 3.5.4.3). Genes: E0Z10_g8649 (A0A4Z0YRC6), E0Z10_g4563 (A0A4Z0YYH0)
  guanine + H2O + H(+) = xanthine + NH4(+) [RHEA:14665]

Pathway: guanine degradation (purine metabolism) in Xylaria hypoxylon.
